Organism: Davidia involucrata
Source: MapMan bin assignment (PLAZA 5.0)

Genes assigned to this bin (1):
- Dinv30529

MapMan bin: DNA damage response > base excision repair (BER) > DNA repair protein (XRCC1)
Identifier: 14.5.7
Parent bin: DNA damage response > base excision repair (BER)
